AGORA2 Citrobacter youngae ATCC 29220: Reactions with no subsystem
Organism: Citrobacter youngae ATCC 29220
39 reactions and 20 genes.

- ADP [cytosol] + 4 proton [periplasm] + hydrogenphosphate [cytosol] => ATP [cytosol] + Water [cytosol] + 3 proton [cytosol]. ATP synthase (four protons for one ATP), periplasmatic, no gene assigned.
- 2 proton [cytosol] + 0.5 O2 [cytosol] + Ubiquinol-8 [cytosol] => Water [cytosol] + 2 proton [periplasm] + Ubiquinone-8 [cytosol]. cytochrome oxidase bd (ubiquinol-8: 2 protons), periplasmatic, no gene assigned.
- Formate [cytosol] + 3 proton [cytosol] + Ubiquinone-8 [cytosol] => Carbon dioxide [cytosol] + 2 proton [periplasm] + Ubiquinol-8 [cytosol]. formate dehydrogenase (quinone-8: 2 protons), periplasmatic, no gene assigned.
- Reduced FMN + Isethionic acid + O2 => FMN + glycolaldehyde + Water + proton + Sulfite in the cytosol. FMNH2-dependent monooxygenase (EC 1.14.14.5), encoded by 500640.5.peg.3437.
- Reduced FMN + methanesulfonate + O2 => formaldehyde + FMN + Water + proton + Sulfite in the cytosol. FMNH2-dependent monooxygenase (methanesulfonate) (EC 1.14.14.34, 1.14.14.5, 1.14.14.), encoded by 500640.5.peg.3437.
- ethanesulfonate + Reduced FMN + O2 => Acetaldehyde + FMN + Water + proton + Sulfite in the cytosol. FMNH2-dependent monooxygenase (ethanesulfonate), encoded by 500640.5.peg.3437.
- butanesulfonate + Reduced FMN + O2 => Butanal + FMN + Water + proton + Sulfite in the cytosol. FMNH2-dependent monooxygenase (butanesulfonate) (EC 1.14.14.5), encoded by 500640.5.peg.3437.
- Reduced FMN + hexanesulfonate + O2 => FMN + Water + proton + hexanal + Sulfite in the cytosol. FMN-dependent monooxygenase (hexanesulfonate), encoded by 500640.5.peg.3437.
- Reduced FMN + O2 + sulfoacetate => FMN + glyoxylate + Water + proton + Sulfite in the cytosol. FMNH2-dependent monooxygenase (sulfoacetate), encoded by 500640.5.peg.3437.
- Reduced ferredoxin + Nicotinamide adenine dinucleotide phosphate => Oxidized ferredoxin + proton + Nicotinamide adenine dinucleotide phosphate - reduced in the cytosol. frdo (EC 1.18.1.2), encoded by 500640.5.peg.4624.
- Hydrogen [cytosol] + 2 proton [cytosol] + Ubiquinone-8 [cytosol] => 2 proton [periplasm] + Ubiquinol-8 [cytosol]. hydrogenase (ubiquinone-8: 2 protons), periplasmatic, no gene assigned.
- proton + Nicotinamide adenine dinucleotide - reduced + Ubiquinone-8 => Nicotinamide adenine dinucleotide + Ubiquinol-8 in the cytosol. NADH dehydrogenase (ubiquinone-8 ) (EC 1.6.5.3), encoded by 500640.5.peg.1191 or 500640.5.peg.289.
- 4.5 proton [cytosol] + Nicotinamide adenine dinucleotide - reduced [cytosol] + Ubiquinone-8 [cytosol] => 3.5 proton [periplasm] + Nicotinamide adenine dinucleotide [cytosol] + Ubiquinol-8 [cytosol]. NADH dehydrogenase (ubiquinone-8 & 3.5 protons), periplasmatic, no gene assigned.
- 2 proton [cytosol] + Nitrate [cytosol] + Ubiquinol-8 [cytosol] => Water [cytosol] + 2 proton [periplasm] + Nitrite [cytosol] + Ubiquinone-8 [cytosol]. Nitrate reductase (Ubiquinol-8), periplasmatic, no gene assigned.
- 5 proton + 3 Nicotinamide adenine dinucleotide - reduced + Nitrite => 2 Water + 3 Nicotinamide adenine dinucleotide + Ammonium in the cytosol. nitrite Reductase (NADH) (EC 1.7.1.15), encoded by 500640.5.396_51.peg or 500640.5.397_50.peg.
- 5 proton + 3 Nicotinamide adenine dinucleotide phosphate - reduced + Nitrite => 2 Water + 3 Nicotinamide adenine dinucleotide phosphate + Ammonium in the cytosol. Nitrite reductase (NADP) (EC 1.7.1.4), encoded by 500640.5.396_51.peg or 500640.5.397_50.peg.
- 6 Ferricytochrome c + 2 Water + Ammonium <=> 6 Ferrocytochrome C + 8 proton + Nitrite in the cytosol. Cytochrome c nitrite reductase (EC 1.7.2.2), encoded by 500640.5.peg.4443.
- Nitrate [periplasm] + Ubiquinol-8 [cytosol] => Water [periplasm] + Nitrite [periplasm] + Ubiquinone-8 [cytosol]. Respiratory nitrate reductase, periplasmic (Ubiquinol), periplasmatic, no gene assigned.
- 2 proton [periplasm] + 3 Menaquinol 8 [cytosol] + Nitrite [periplasm] => 2 Water [periplasm] + 3 Menaquinone 8 [cytosol] + Ammonium [periplasm]. Ammonia-forming cytochrome c nitrite reductase, periplasmic (Menaquinol), periplasmatic, no gene assigned.
- Hydrogen [cytosol] + 2 proton [cytosol] + Menaquinone 8 [cytosol] => 2 proton [periplasm] + Menaquinol 8 [cytosol]. Hydrogenase (menaquinone8: 2 protons), periplasmatic, no gene assigned.
- 4 proton [cytosol] + Menaquinol 8 [cytosol] + 0.5 O2 [cytosol] => Water [cytosol] + 4 proton [periplasm] + Menaquinone 8 [cytosol]. Cytochrome oxidase, proton pump (Menaquinol), periplasmatic, no gene assigned.
- proton + Menaquinone 8 + Nicotinamide adenine dinucleotide - reduced => Menaquinol 8 + Nicotinamide adenine dinucleotide in the cytosol. NADH dehydrogenase (menaquinone-8 & 0 protons) (EC 1.6.5.3), encoded by 500640.5.peg.1191 or 500640.5.peg.289.
- 2 proton [cytosol] + Menaquinol 8 [cytosol] + 0.5 O2 [cytosol] => Water [cytosol] + 2 proton [periplasm] + Menaquinone 8 [cytosol]. cytochrome oxidase bd (menaquinol-8: 2 protons), periplasmatic, no gene assigned.
- Dimethyl sulfoxide + Menaquinol 8 => Dimethyl sulfide + Water + Menaquinone 8 in the cytosol. Dimethyl sulfoxide reductase (Menaquinol 8) (EC 1.8.5.3), encoded by (500640.5.peg.1517 and 500640.5.peg.1518 and 500640.5.peg.1519) or (500640.5.peg.1731 and 500640.5.peg.1732 and 500640.5.peg.1733) or (500640.5.peg.3398 and 500640.5.peg.3399 and 500640.5.peg.3400).
- Dimethyl sulfoxide [periplasm] + Menaquinol 8 [cytosol] => Dimethyl sulfide [periplasm] + Water [periplasm] + Menaquinone 8 [cytosol]. Dimethyl sulfoxide reductase (Menaquinol), periplasmatic, no gene assigned.
- 2 proton [cytosol] + Menaquinol 8 [cytosol] + Nitrate [cytosol] => Water [cytosol] + 2 proton [periplasm] + Menaquinone 8 [cytosol] + Nitrite [cytosol]. Nitrate reductase (Menaquinol-8), periplasmatic, no gene assigned.
- Menaquinol 8 [cytosol] + Nitrate [periplasm] => Water [periplasm] + Menaquinone 8 [cytosol] + Nitrite [periplasm]. Respiratory nitrate reductase, periplasmic (Menaquinol), periplasmatic, no gene assigned.
- 2 proton [periplasm] + Nitrite [periplasm] + 3 Ubiquinol-8 [cytosol] => 2 Water [periplasm] + Ammonium [periplasm] + 3 Ubiquinone-8 [cytosol]. Ammonia-forming cytochrome c nitrite reductase, periplasmic (Ubiquinol), periplasmatic, no gene assigned.
- proton + Menaquinol 8 + Trimethylamine N-oxide => Water + Menaquinone 8 + trimethylamine in the cytosol. Trimethylamine N-oxide reductase (menaquinol 8) (EC 1.6.6.9), encoded by (500640.5.peg.1517 and 500640.5.peg.1518 and 500640.5.peg.1519) or (500640.5.peg.1731 and 500640.5.peg.1732 and 500640.5.peg.1733) or (500640.5.peg.3398 and 500640.5.peg.3399 and 500640.5.peg.3400).
- proton [periplasm] + Menaquinol 8 [cytosol] + Trimethylamine N-oxide [periplasm] => Water [periplasm] + Menaquinone 8 [cytosol] + trimethylamine [periplasm]. Trimethylamine N-oxide reductase menaquinol 8 (extracellular) irreversible, periplasmatic, no gene assigned.
- 2-Demethylmenaquinol 8 [cytosol] + proton [periplasm] + Trimethylamine N-oxide [periplasm] <=> 2-Demethylmenaquinone 8 [cytosol] + Water [periplasm] + trimethylamine [periplasm]. Trimethylamine N-oxide reductase demethylmenaquinol 8 (extracellular), periplasmatic, no gene assigned.
- 2-Demethylmenaquinone 8 + Hydrogen => 2-Demethylmenaquinol 8 in the cytosol. Hydrogenase (Demethylmenaquinone-8: 2 protons) (EC 1.12.99.6), encoded by (500640.5.peg.2651 and 500640.5.peg.2652) or (500640.5.peg.3662 and 500640.5.peg.3665).
- 2-Demethylmenaquinol 8 + Dimethyl sulfoxide => 2-Demethylmenaquinone 8 + Dimethyl sulfide + Water in the cytosol. Dimethyl sulfoxide reductase (Demethylmenaquinol 8) (EC 1.8.5.3), encoded by (500640.5.peg.1517 and 500640.5.peg.1518 and 500640.5.peg.1519) or (500640.5.peg.1731 and 500640.5.peg.1732 and 500640.5.peg.1733) or (500640.5.peg.3398 and 500640.5.peg.3399 and 500640.5.peg.3400).
- 2-Demethylmenaquinone 8 + proton + Nicotinamide adenine dinucleotide - reduced => 2-Demethylmenaquinol 8 + Nicotinamide adenine dinucleotide in the cytosol. NADH dehydrogenase (demethylmenaquinone-8 & 0 protons) (EC 1.6.5.3), encoded by 500640.5.peg.1191 or 500640.5.peg.289.
- 2-Demethylmenaquinol 8 [cytosol] + Dimethyl sulfoxide [periplasm] => 2-Demethylmenaquinone 8 [cytosol] + Dimethyl sulfide [periplasm] + Water [periplasm]. Dimethyl sulfoxide reductase (2-demethylmenaquinone), periplasmatic, no gene assigned.
- 2-Demethylmenaquinol 8 + proton + Trimethylamine N-oxide => 2-Demethylmenaquinone 8 + Water + trimethylamine in the cytosol. Trimethylamine N-oxide reductase (demethylmenaquinol 8) (EC 1.6.6.9), encoded by (500640.5.peg.1517 and 500640.5.peg.1518 and 500640.5.peg.1519) or (500640.5.peg.1731 and 500640.5.peg.1732 and 500640.5.peg.1733) or (500640.5.peg.3398 and 500640.5.peg.3399 and 500640.5.peg.3400).
- 2-Demethylmenaquinol 8 [cytosol] + Tetrathionate [periplasm] => 2-Demethylmenaquinone 8 [cytosol] + 2 proton [cytosol] + 2 thiosulfate(2-) [periplasm]. Tetrathionate reductase (2-demethylmenaquinone), periplasmatic, no gene assigned.
- Menaquinol 8 [cytosol] + Tetrathionate [periplasm] => 2 proton [cytosol] + Menaquinone 8 [cytosol] + 2 thiosulfate(2-) [periplasm]. Tetrathionate reductase (Menaquinol), periplasmatic, no gene assigned.
- 0.0078094 acyl carrier protein + 0.092476 Peptidoglycan polymer (n subunits) + 0.50006 L-alanine + 0.0078094 S-Adenosyl-L-methionine + 0.28827 L-arginine + 0.23468 L-asparagine + 0.23468 L-aspartate + 40.1701 ATP + 0.0078094 calcium(2+) + 0.0078094 Chloride + 0.0078094 Coenzyme A + 0.0078094 Co2+ + 0.025039 core oligosaccharide lipid A + 0.12988 CTP + 0.0078094 Cu2+ + 0.08898 L-cysteine + 0.011747 dATP + 0.011747 dCTP + 0.011747 dGTP + DNA replication + 0.011747 dTTP + 0.0078094 Flavin adenine dinucleotide oxidized + 0.0078094 Fe2+ + 0.0078094 Fe3+ + 0.25601 L-glutamine + 0.25601 L-glutamate + 0.5958 Glycine + 0.2091 GTP + 34.7965 Water + 0.092623 L-histidine + 0.28255 L-isoleucine + 0.0078094 potassium + 0.02504 KDO(2)-lipid IV(A) with laurate + 0.43866 L-leucine + 0.33355 L-lysine + 0.14934 L-methionine + 0.0078094 magnesium + 0.0078094 Mn2+ + 0.0078094 Nicotinamide adenine dinucleotide + 0.0078094 Nicotinamide adenine dinucleotide phosphate + 0.18056 L-phenylalanine + 0.21543 L-proline + Protein biosynthesis + 0.0078094 Pyridoxal 5-phosphate + 0.0078094 Riboflavin + RNA transcription + 0.2097 L-serine + 0.0078094 sulfate + 0.24665 L-threonine + 0.055157 L-tryptophan + 0.13425 L-tyrosine + 0.092476 Undecaprenyl diphosphate + 0.14027 UTP + 0.4116 L-valine + 0.0078094 Zinc => 0.092476 Peptidoglycan polymer (n-1 subunits) + 40 ADP + 0.0078094 apoprotein + Produced biomass + 40 proton + 39.9922 hydrogenphosphate + 0.6024 Diphosphate in the cytosol. biomass525, no gene assigned.

Genes: 500640.5.peg.1517, 500640.5.peg.1518, 500640.5.peg.1519, 500640.5.peg.1731, 500640.5.peg.1732, 500640.5.peg.1733, 500640.5.peg.3398, 500640.5.peg.3399, 500640.5.peg.3400, 500640.5.peg.3437, 500640.5.peg.4624, 500640.5.peg.2651, 500640.5.peg.2652, 500640.5.peg.3662, 500640.5.peg.3665, 500640.5.peg.1191, 500640.5.peg.289, 500640.5.396_51.peg, 500640.5.397_50.peg, 500640.5.peg.4443